One subsystem of Aeromonas_bestiarum_S12_bc12_testmultiplegenomes (TheMEMOLab/SalmonMicrobialGenomeAtlas_SMGA), a genome-scale metabolic model of Aeromonas bestiarum: 8 reactions and 14 genes.

- Acetoacetate + ATP + CoA -> Acetoacetyl-CoA + AMP + Diphosphate in the cytosol. Acetoacetyl Coenzyme A:Acetate Coa-Transferase (EC 6.2.1.16), encoded by (Aeromonas_bestiarum_S12_bc12__testmultiplegenomes.RAST.CDS.3744 or Aeromonas_bestiarum_S12_bc12__testmultiplegenomes.RAST.CDS.2202 or Aeromonas_bestiarum_S12_bc12__testmultiplegenomes.RAST.CDS.1856 or Aeromonas_bestiarum_S12_bc12__testmultiplegenomes.RAST.CDS.3525 or Aeromonas_bestiarum_S12_bc12__testmultiplegenomes.RAST.CDS.1040) or Aeromonas_bestiarum_S12_bc12__testmultiplegenomes.RAST.CDS.4537.
- H+ + NADPH + acryloyl-CoA(4-) <-> NADP+ + Propanoyl-CoA in the cytosol. Acylyl-CoA reductase, encoded by Aeromonas_bestiarum_S12_bc12__testmultiplegenomes.RAST.CDS.4328.
- H2O + Oxaloacetate + Propanoyl-CoA -> 2-methylcitrate(3-) + CoA + H+ in the cytosol. 2-Methylcitrate Synthase (EC 2.3.3.5), encoded by Aeromonas_bestiarum_S12_bc12__testmultiplegenomes.RAST.CDS.2133.
- 2-methylcitrate(3-) -> (Z)-but-2-ene-1,2,3-tricarboxylate + H2O in the cytosol. 2-methylcitrate dehydratase (EC 4.2.1.79), encoded by Aeromonas_bestiarum_S12_bc12__testmultiplegenomes.RAST.CDS.2131.
- (Z)-but-2-ene-1,2,3-tricarboxylate + H2O <-> (2S,3R)-3-hydroxybutane-1,2,3-tricarboxylate in the cytosol. 2-Methylisocitrate Dehydratase (EC 4.2.1.99), encoded by Aeromonas_bestiarum_S12_bc12__testmultiplegenomes.RAST.CDS.399.
- (2S,3R)-3-hydroxybutane-1,2,3-tricarboxylate <-> Pyruvate + Succinate in the cytosol. methylisocitrate lyase (EC 4.1.3.30), encoded by Aeromonas_bestiarum_S12_bc12__testmultiplegenomes.RAST.CDS.2134.
- phosphate + Propanoyl-CoA -> CoA + Propanoyl phosphate in the cytosol. Phosphate acetyltransferase (EC 2.3.1.222, 2.3.1.8), encoded by Aeromonas_bestiarum_S12_bc12__testmultiplegenomes.RAST.CDS.3572.
- 2-Oxobutanoate + CoA -> Formate + Propanoyl-CoA in the cytosol. 2-Oxobutanoate formate lyase (EC 2.3.1, 2.3.1.54), encoded by Aeromonas_bestiarum_S12_bc12__testmultiplegenomes.RAST.CDS.1901 or Aeromonas_bestiarum_S12_bc12__testmultiplegenomes.RAST.CDS.1399.

Subsystem: Propanoate metabolism